A KEGG organism pathway
Organism: Aspergillus clavatus (Eukaryotes > Fungi > Ascomycetes > Eurotiomycetes)
Derived from the reference map by orthology, which does not show that the pathway is active here.

## Interactions and regulation (reference wiring, genes placed by orthology)
- Key: -> activation, -| inhibition, => induced expression, =| repressed expression, --- binding, -+- dissociation, ..> indirect effect, -/- lost interaction, ... state change.
- ACLA_080690 [DRS2] --- ACLA_026850 [TMEM30]
- ACLA_080690 [DRS2] ... Phosphatidylserine
- ACLA_047400 [RAB5B] --- ACLA_021150 [VPS3] group (ACLA_021150 [VPS3], ACLA_029370 [VPS8], ACLA_084120 [VPS11], ACLA_016600 [VPS16], ACLA_009780 [VPS18], ACLA_073890 [VPS33A])
- ACLA_014750 [DUSP2S] -| ACLA_086060 [ERK]
- ACLA_086060 [ERK] => ACLA_088520 [ATP2A] (indirect effect)
- ACLA_001070 [PQLC2]/ACLA_023700 [PQLC2]/ACLA_027730 [PQLC2] ... L-Arginine
- ACLA_084120 [VPS11] group (ACLA_084120 [VPS11], ACLA_016600 [VPS16], ACLA_009780 [VPS18], ACLA_073890 [VPS33A], ACLA_007480 [VPS39], ACLA_039110 [VPS41]) --- ACLA_015150 [RAB7A]

## Genes
- ACLA_024530: sphingosine kinase (SphK), putative [K04718; EC 2.7.1.91]
- ACLA_086060: MAP kinase MpkB/Fus3 [K04371; EC 2.7.11.24]
- ACLA_088520: endoplasmic reticulum calcium ATPase, putative [K05853; EC 7.2.2.10]
- ACLA_011450: MAP kinase MpkC [K04441; EC 2.7.11.24]
- ACLA_022520: MAP kinase SakA [K04441; EC 2.7.11.24]
- ACLA_014750: pps1 dual specificty phosphatase [K04459; EC 3.1.3.16, 3.1.3.48]
- ACLA_080690: phospholipid-transporting ATPase, putative [K14802; EC 7.6.2.1]
- ACLA_026850: LEM3/CDC50 family protein [K26935]
- ACLA_042900: hypothetical protein [K12366]
- ACLA_034260: Rho GTPase Rac, putative [K04392]
- ACLA_047400: RAB GTPase Ypt5, putative [K07888]
- ACLA_021150: TGF beta receptor associated protein 1, putative [K20177]
- ACLA_029370: Golgi complex component (Vps8), putative [K20178]
- ACLA_084120: vacuolar protein sorting protein (VPS11), putative [K20179]
- ACLA_016600: vacuolar protein sorting vps16, putative [K20180]
- ACLA_009780: vacuolar protein sorting protein DigA [K20181]
- ACLA_073890: vacuolar sorting protein, putative [K20182]
- ACLA_007480: vacuolar morphogenesis protein AvaB, putative [K20183]
- ACLA_039110: vacuolar assembly protein, putative [K20184]
- ACLA_015150: Rab small monomeric GTPase Rab7, putative [K07897; EC 3.6.5.2]
- ACLA_001070: PQ loop repeat protein [K23678]
- ACLA_023700: PQ loop repeat protein [K23678]
- ACLA_027730: vacuolar membrane PQ loop repeat protein [K23678]
- ACLA_039330: arginase, putative [K01476; EC 3.5.3.1]
- ACLA_047370: ornithine decarboxylase [K01581; EC 4.1.1.17]
- ACLA_053230: ornithine decarboxylase, putative [K01581; EC 4.1.1.17]
- ACLA_013620: ubiquinol-cytochrome c reductase iron-sulfur subunit precursor [K00411; EC 7.1.1.8]
- ACLA_011590: triglyceride lipase-cholesterol esterase, putative [K01052; EC 3.1.1.13]

Name of this pathway: Efferocytosis - Aspergillus clavatus
KEGG pathway act04148
Class: Cellular Processes > Transport and catabolism
